Protein lipoylation via exogenous pathway in Laetiporus sulphureus 93-53

Class: Protein modification. Proteins placed by automatic annotation (unreviewed entries).

Other members. Genes: LAESUDRAFT_655372 (A0A165DSI6)
